Organism: Mus musculus (translated from human by orthology)

Regulation collected from pathway and interaction resources:
1. Signalling regulators without a cited paper, each activates [this gene product]: Il10 [Wang]
2. Cebpa (CCAAT/enhancer-binding protein alpha) induces transcription of [this gene product] [ExTRI, GEREDB, NTNU.Curated; PMID 18632661]

Target: Scgb3a2
Identifier: Q920H1
Protein name: Secretoglobin family 3A member 2